# Vesicle trafficking > endocytic trafficking > endocytic recycling

Organism: Citrus clementina
Source: MapMan bin assignment (PLAZA 5.0)

Vesicle trafficking > endocytic trafficking > endocytic recycling > regulatory protein (EHD) (2):
- LOC18054349 (EH domain-containing protein 1)
- LOC18051029 (EH domain-containing protein 2)

Identifier: 22.4.4
Parent bin: Vesicle trafficking > endocytic trafficking
Child terms with annotated genes: Vesicle trafficking > endocytic trafficking > endocytic recycling > regulatory protein (EHD) (2)
